MapMan bin: Vesicle trafficking > endocytic trafficking > endocytic recycling
Species: Lolium perenne
Database: MapMan bin assignment (PLAZA 5.0)
Identifier: 22.4.4
Parent bin: Vesicle trafficking > endocytic trafficking
Child terms with annotated genes: Vesicle trafficking > endocytic trafficking > endocytic recycling > regulatory protein (EHD) (3)

Vesicle trafficking > endocytic trafficking > endocytic recycling > regulatory protein (EHD) (3):
V3.Lp_chr2_0G23938, V3.Lp_chr6_0G3460, V3.Lp_chr7_0.1G10982
